A KEGG organism pathway
Organism: Gordonia hongkongensis (Prokaryotes > Bacteria > Actinomycetota > Gordonia)
Genes are placed on KEGG's reference pathway by orthology. The organism may not use every step.

## Interactions and regulation (reference wiring, genes placed by orthology)
* Key: -> activation, -| inhibition, => induced expression, =| repressed expression, --- binding, -+- dissociation, ..> indirect effect, -/- lost interaction, ... state change.
* MVF96_10820 [ptsH] -> MVF96_10825 [fruA] (phosphorylation)
* MVF96_10830 [fruK] is linked to beta-D-Fructose 1,6-bisphosphate (relation type not given)

## Genes
* MVF96_10820: HPr family phosphocarrier protein [K02784]
* MVF96_10825: fructose-specific PTS transporter subunit EIIC [K02770; EC 2.7.1.202]
* MVF96_10830: hexose kinase [K00882; EC 2.7.1.56]

The pathway described above: Phosphotransferase system (PTS) - Gordonia hongkongensis
KEGG pathway ghn02060
Class: Environmental Information Processing > Membrane transport
